Phytohormone action > jasmonic acid
Capsicum annuum, MapMan bin assignment (PLAZA 5.0)

Identifier: 11.7
Parent bin: Phytohormone action
Child terms with annotated genes: Phytohormone action > jasmonic acid > biosynthesis (21); Phytohormone action > jasmonic acid > perception and signal transduction (3); Phytohormone action > jasmonic acid > conjugation and degradation (10)

Phytohormone action > jasmonic acid > biosynthesis (21):
CAN.G1178.15, CAN.G1310.2, CAN.G1310.3, CAN.G1310.5, CAN.G1473.4, CAN.G1716.7, CAN.G1716.8, CAN.G1931.1, CAN.G208.8, CAN.G309.21, CAN.G322.91, CAN.G322.92, CAN.G322.93, CAN.G358.136, CAN.G371.110, CAN.G649.19, CAN.G763.11, CAN.G78.57, CAN.G78.58, CAN.G78.59, CAN.G862.55

Phytohormone action > jasmonic acid > perception and signal transduction (3):
CAN.G1168.1, CAN.G1617.2, CAN.G1661.25

Phytohormone action > jasmonic acid > conjugation and degradation (10):
- CAN.G730.43
- CAN.G919.16
- CAN.G473.95
- CAN.G818.8
- CAN.G352.24
- CAN.G1226.51
- CAN.G1039.5
- CAN.G352.22
- CAN.G352.23
- CAN.G986.37
